EMBL GEMs Geodermatophilus pulveris DSM 46839: Cell Envelope Biosynthesis
Organism: Geodermatophilus pulveris DSM 46839
100 reactions and 49 genes.
The model file names no subsystems; reactions are grouped by the subsystem or pathway that their identifiers have in BiGG, VMH, KEGG or MetaCyc, so a group may be only a fragment of its pathway.

- Acetoacetyl-ACP + H+ + Nicotinamide adenine dinucleotide phosphate - reduced <-> (3R)-3-Hydroxyacyl-[acyl-carrier protein] + Nicotinamide adenine dinucleotide phosphate in the cytosol. 3-oxoacyl-[acyl-carrier-protein] reductase (n-C4:0) (EC 1.1.1.100), encoded by WP_089304469.1 or WP_089304745.1.
- (3R)-3-Hydroxyacyl-[acyl-carrier protein] -> But-2-enoyl-[acyl-carrier protein] + H2O in the cytosol. 3-hydroxyacyl-[acyl-carrier-protein] dehydratase (n-C4:0) (EC 4.2.1.58), no gene assigned.
- But-2-enoyl-[acyl-carrier protein] + H+ + Nicotinamide adenine dinucleotide - reduced -> Butyryl-ACP (n-C4:0ACP) + Nicotinamide adenine dinucleotide in the cytosol. Enoyl-[acyl-carrier-protein] reductase (NADH) (n-C4:0) (EC 2.3.1.-), encoded by WP_089306888.1.
- Butyryl-ACP (n-C4:0ACP) + H+ + Malonyl-[acyl-carrier protein] -> 3-Oxohexanoyl-[acyl-carrier protein] + Acyl carrier protein + CO2 in the cytosol. 3-oxoacyl-[acyl-carrier-protein] synthase (n-C6:0) (EC 2.3.1.86), encoded by WP_089304798.1 or WP_089305775.1.
- 3-Oxohexanoyl-[acyl-carrier protein] + H+ + Nicotinamide adenine dinucleotide phosphate - reduced <-> (R)-3-Hydroxyhexanoyl-[acyl-carrier protein] + Nicotinamide adenine dinucleotide phosphate in the cytosol. 3-oxoacyl-[acyl-carrier-protein] reductase (n-C6:0) (EC 2.3.1.86), encoded by WP_089304469.1 or WP_089304745.1.
- (R)-3-Hydroxyhexanoyl-[acyl-carrier protein] -> H2O + Trans-Hex-2-enoyl-[acyl-carrier protein] in the cytosol. 3-hydroxyacyl-[acyl-carrier-protein] dehydratase (n-C6:0) (EC 4.2.1.59), no gene assigned.
- H+ + Nicotinamide adenine dinucleotide - reduced + Trans-Hex-2-enoyl-[acyl-carrier protein] -> Hexanoyl-ACP (n-C6:0ACP) + Nicotinamide adenine dinucleotide in the cytosol. Enoyl-[acyl-carrier-protein] reductase (NADH) (n-C6:0) (EC 2.3.1.-), encoded by WP_089306888.1.
- H+ + Hexanoyl-ACP (n-C6:0ACP) + Malonyl-[acyl-carrier protein] -> 3-Oxooctanoyl-[acyl-carrier protein] + Acyl carrier protein + CO2 in the cytosol. 3-oxoacyl-[acyl-carrier-protein] synthase (n-C8:0) (EC 2.3.1.86), encoded by WP_089304798.1 or WP_089305775.1.
- 3-Oxooctanoyl-[acyl-carrier protein] + H+ + Nicotinamide adenine dinucleotide phosphate - reduced <-> (R)-3-Hydroxyoctanoyl-[acyl-carrier protein] + Nicotinamide adenine dinucleotide phosphate in the cytosol. 3-oxoacyl-[acyl-carrier-protein] reductase (n-C8:0) (EC 2.3.1.86), encoded by WP_089304469.1 or WP_089304745.1.
- Acyl carrier protein + ATP + Tetradecanoate (n-C14:0) -> AMP + Myristoyl-ACP (n-C14:0ACP) + Diphosphate in the cytosol. Acyl-[acyl-carrier-protein] synthetase (n-C14:0) (EC 6.2.1.20), encoded by WP_089304775.1 or WP_089306450.1 or (WP_089304775.1 and WP_089305365.1).
- H+ + Malonyl-[acyl-carrier protein] + Myristoyl-ACP (n-C14:0ACP) -> 3-Oxohexadecanoyl-[acyl-carrier protein] + Acyl carrier protein + CO2 in the cytosol. 3-oxoacyl-[acyl-carrier-protein] synthase (n-C16:0) (EC 2.3.1.86), encoded by WP_089304798.1 or WP_089305775.1.
- 3-Oxohexadecanoyl-[acyl-carrier protein] + H+ + Nicotinamide adenine dinucleotide phosphate - reduced <-> R-3-hydroxypalmitoyl-[acyl-carrier protein] + Nicotinamide adenine dinucleotide phosphate in the cytosol. 3-oxoacyl-[acyl-carrier-protein] reductase (n-C16:0) (EC 2.3.1.86), encoded by WP_089304469.1 or WP_089304745.1.
- R-3-hydroxypalmitoyl-[acyl-carrier protein] -> H2O + Trans-Hexadec-2-enoyl-[acyl-carrier protein] in the cytosol. 3-hydroxyacyl-[acyl-carrier-protein] dehydratase (n-C16:0) (EC 4.2.1.59), no gene assigned.
- H+ + Nicotinamide adenine dinucleotide - reduced + Trans-Hexadec-2-enoyl-[acyl-carrier protein] -> Nicotinamide adenine dinucleotide + Palmitoyl-ACP (n-C16:0ACP) in the cytosol. Enoyl-[acyl-carrier-protein] reductase (NADH) (n-C16:0) (EC 1.3.1.9), encoded by WP_089306888.1.
- H+ + Malonyl-[acyl-carrier protein] + Palmitoyl-ACP (n-C16:0ACP) -> 3-Oxooctadecanoyl-[acyl-carrier protein] + Acyl carrier protein + CO2 in the cytosol. 3-oxoacyl-[acyl-carrier-protein] synthase (n-C18:0) (EC 2.3.1.41), encoded by WP_089304798.1 or WP_089305775.1.
- 3-Oxooctadecanoyl-[acyl-carrier protein] + H+ + Nicotinamide adenine dinucleotide phosphate - reduced <-> (R)-3-Hydroxyoctadecanoyl-[acyl-carrier protein] + Nicotinamide adenine dinucleotide phosphate in the cytosol. 3-oxoacyl-[acyl-carrier-protein] reductase (n-C18:0) (EC 1.1.1.100), encoded by WP_089304469.1 or WP_089304745.1.
- (R)-3-Hydroxyoctadecanoyl-[acyl-carrier protein] -> H2O + Trans-octadec-2-enoyl-[acyl-carrier protein] in the cytosol. 3-hydroxyacyl-[acyl-carrier-protein] dehydratase (n-C18:0) (EC 4.2.1.61), no gene assigned.
- H+ + Nicotinamide adenine dinucleotide - reduced + Trans-octadec-2-enoyl-[acyl-carrier protein] -> Nicotinamide adenine dinucleotide + Octadecanoyl-ACP (n-C18:0ACP) in the cytosol. Enoyl-[acyl-carrier-protein] reductase (NADH) (n-C18:0) (EC 1.3.1.9), encoded by WP_089306888.1.
- Acyl carrier protein + ATP + Tetradecenoate (n-C14:1) -> AMP + Diphosphate + Cis-tetradec-7-enoyl-[acyl-carrier protein] (n-C14:1) in the cytosol. Acyl-[acyl-carrier-protein] synthetase  (n-C14:1) (EC 6.2.1.20), encoded by WP_089304775.1 or WP_089306450.1 or (WP_089304775.1 and WP_089305365.1).
- H+ + Malonyl-[acyl-carrier protein] + Cis-tetradec-7-enoyl-[acyl-carrier protein] (n-C14:1) -> 3-oxo-cis-palm-9-eoyl-[acyl-carrier protein] + Acyl carrier protein + CO2 in the cytosol. 3-oxoacyl-[acyl-carrier-protein] synthase (n-C16:1) (EC 2.3.1.41), encoded by WP_089304798.1 or WP_089305775.1.
- 3-oxo-cis-palm-9-eoyl-[acyl-carrier protein] + H+ + Nicotinamide adenine dinucleotide phosphate - reduced -> (R)-3-hydroxy-cis-palm-9-eoyl-[acyl-carrier protein] + Nicotinamide adenine dinucleotide phosphate in the cytosol. 3-oxoacyl-[acyl-carrier-protein] reductase (n-C16:1) (EC 1.1.1.100), encoded by WP_089304469.1 or WP_089304745.1.
- (R)-3-hydroxy-cis-palm-9-eoyl-[acyl-carrier protein] -> H2O + Trans-3-cis-9-palmitoleoyl-[acyl-carrier protein] in the cytosol. 3-hydroxyacyl-[acyl-carrier-protein] dehydratase (n-C16:1) (EC 4.2.1.61), no gene assigned.
- H+ + Nicotinamide adenine dinucleotide - reduced + Trans-3-cis-9-palmitoleoyl-[acyl-carrier protein] -> Cis-hexadec-9-enoyl-[acyl-carrier protein] (n-C16:1) + Nicotinamide adenine dinucleotide in the cytosol. Enoyl-[acyl-carrier-protein] reductase (NADH) (n-C16:1) (EC 1.3.1.9), encoded by WP_089306888.1.
- H+ + Cis-hexadec-9-enoyl-[acyl-carrier protein] (n-C16:1) + Malonyl-[acyl-carrier protein] -> 3-oxo-cis-vacc-11-enoyl-[acyl-carrier protein] + Acyl carrier protein + CO2 in the cytosol. 3-oxoacyl-[acyl-carrier-protein] synthase (n-C18:1) (EC 2.3.1.179), encoded by WP_089304798.1 or WP_089305775.1.
- 3-oxo-cis-vacc-11-enoyl-[acyl-carrier protein] + H+ + Nicotinamide adenine dinucleotide phosphate - reduced -> (R)-3-hydroxy-cis-vacc-11-enoyl-[acyl-carrier protein] + Nicotinamide adenine dinucleotide phosphate in the cytosol. 3-oxoacyl-[acyl-carrier-protein] reductase (n-C18:1) (EC 1.1.1.100), encoded by WP_089304469.1 or WP_089304745.1.
- (R)-3-hydroxy-cis-vacc-11-enoyl-[acyl-carrier protein] -> H2O + Trans-3-cis-11-vacceoyl-[acyl-carrier protein] in the cytosol. 3-hydroxyacyl-[acyl-carrier-protein] dehydratase (n-C18:1) (EC 4.2.1.61), no gene assigned.
- H+ + Nicotinamide adenine dinucleotide - reduced + Trans-3-cis-11-vacceoyl-[acyl-carrier protein] -> Nicotinamide adenine dinucleotide + Cis-octadec-11-enoyl-[acyl-carrier protein] (n-C18:1) in the cytosol. Enoyl-[acyl-carrier-protein] reductase (NADH) (n-C18:1) (EC 1.3.1.9), encoded by WP_089306888.1.
- Acyl carrier protein + ATP + Hexadecanoate (n-C16:0) -> AMP + Palmitoyl-ACP (n-C16:0ACP) + Diphosphate in the cytosol. Acyl-[acyl-carrier-protein] synthetase  (n-C16:0) (EC 6.2.1.20), encoded by WP_089304775.1 or WP_089306450.1 or (WP_089304775.1 and WP_089305365.1).
- Acyl carrier protein + ATP + Hexadecenoate (n-C16:1) -> AMP + Cis-hexadec-9-enoyl-[acyl-carrier protein] (n-C16:1) + Diphosphate in the cytosol. Acyl-[acyl-carrier-protein] synthetase  (n-C16:1), encoded by WP_089304775.1 or WP_089306450.1 or (WP_089304775.1 and WP_089305365.1).
- Acyl carrier protein + ATP + Octadecenoate (n-C18:1) -> AMP + Cis-octadec-11-enoyl-[acyl-carrier protein] (n-C18:1) + Diphosphate in the cytosol. Acyl-[acyl-carrier-protein] synthetase  (n-C18:1), encoded by WP_089304775.1 or WP_089306450.1 or (WP_089304775.1 and WP_089305365.1).
- Acyl carrier protein + ATP + Octadecanoate (n-C18:0) -> AMP + Octadecanoyl-ACP (n-C18:0ACP) + Diphosphate in the cytosol. Acyl-[acyl-carrier-protein] synthetase  (n-C18:0) (EC 6.2.1.20), encoded by WP_089304775.1 or WP_089306450.1 or (WP_089304775.1 and WP_089305365.1).
- Acyl carrier protein + ATP + Dodecanoate (n-C12:0) -> AMP + Dodecanoyl-ACP (n-C12:0ACP) + Diphosphate in the cytosol. Acyl-[acyl-carrier-protein] synthetase  (n-C12:0) (EC 6.2.1.), encoded by WP_089304775.1 or WP_089306450.1 or (WP_089304775.1 and WP_089305365.1).
- Dodecanoyl-ACP (n-C12:0ACP) + H+ + Malonyl-[acyl-carrier protein] -> 3-Oxotetradecanoyl-[acyl-carrier protein] + Acyl carrier protein + CO2 in the cytosol. 3-oxoacyl-[acyl-carrier-protein] synthase (n-C14:0) (EC 2.3.1.86), encoded by WP_089304798.1 or WP_089305775.1.
- 3-Oxotetradecanoyl-[acyl-carrier protein] + H+ + Nicotinamide adenine dinucleotide phosphate - reduced <-> (R)-3-Hydroxytetradecanoyl-[acyl-carrier protein] + Nicotinamide adenine dinucleotide phosphate in the cytosol. 3-oxoacyl-[acyl-carrier-protein] reductase (n-C14:0) (EC 2.3.1.86), encoded by WP_089304469.1 or WP_089304745.1.
- Acyl carrier protein + ATP + Decanoate (n-C10:0) -> AMP + Decanoyl-ACP (n-C10:0ACP) + Diphosphate in the cytosol. Acyl-[acyl-carrier-protein] synthetase  (n-C10:0) (EC 6.2.1.20), encoded by WP_089304775.1 or WP_089306450.1 or (WP_089304775.1 and WP_089305365.1).
- Decanoyl-ACP (n-C10:0ACP) + H+ + Malonyl-[acyl-carrier protein] -> 3-Oxododecanoyl-[acyl-carrier protein] + Acyl carrier protein + CO2 in the cytosol. 3-oxoacyl-[acyl-carrier-protein] synthase (n-C12:0) (EC 2.3.1.86), encoded by WP_089304798.1 or WP_089305775.1.
- 3-Oxododecanoyl-[acyl-carrier protein] + H+ + Nicotinamide adenine dinucleotide phosphate - reduced <-> (R)-3-Hydroxydodecanoyl-[acyl-carrier protein] + Nicotinamide adenine dinucleotide phosphate in the cytosol. 3-oxoacyl-[acyl-carrier-protein] reductase (n-C12:0) (EC 2.3.1.86), encoded by WP_089304469.1 or WP_089304745.1.
- Acyl carrier protein + ATP + Octanoate (n-C8:0) -> AMP + Octanoyl-ACP (n-C8:0ACP) + Diphosphate in the cytosol. Acyl-[acyl-carrier-protein] synthetase  (n-C8:0) (EC 6.2.1.), encoded by WP_089304775.1 or WP_089306450.1 or (WP_089304775.1 and WP_089305365.1).
- H+ + Malonyl-[acyl-carrier protein] + Octanoyl-ACP (n-C8:0ACP) -> 3-Oxodecanoyl-[acyl-carrier protein] + Acyl carrier protein + CO2 in the cytosol. 3-oxoacyl-[acyl-carrier-protein] synthase (n-C10:0) (EC 2.3.1.86), encoded by WP_089304798.1 or WP_089305775.1.
- 3-Oxodecanoyl-[acyl-carrier protein] + H+ + Nicotinamide adenine dinucleotide phosphate - reduced <-> (R)-3-Hydroxydecanoyl-[acyl-carrier protein] + Nicotinamide adenine dinucleotide phosphate in the cytosol. 3-oxoacyl-[acyl-carrier-protein] reductase (n-C10:0) (EC 2.3.1.86), encoded by WP_089304469.1 or WP_089304745.1.
- (R)-3-Hydroxydecanoyl-[acyl-carrier protein] -> H2O + Trans-Dec-2-enoyl-[acyl-carrier protein] in the cytosol. 3-hydroxyacyl-[acyl-carrier-protein] dehydratase (n-C10:0) (EC 4.2.1.59), no gene assigned.
- H+ + Nicotinamide adenine dinucleotide - reduced + Trans-Dec-2-enoyl-[acyl-carrier protein] -> Decanoyl-ACP (n-C10:0ACP) + Nicotinamide adenine dinucleotide in the cytosol. Enoyl-[acyl-carrier-protein] reductase (NADH) (n-C10:0) (EC 2.3.1.-), encoded by WP_089306888.1.
- Trans-Dec-2-enoyl-[acyl-carrier protein] <-> Cis-dec-3-enoyl-[acyl-carrier protein] (n-C10:1) in the cytosol. Trans-2-decenoyl-ACP isomerase, no gene assigned.
- Cis-dec-3-enoyl-[acyl-carrier protein] (n-C10:1) + H+ + Malonyl-[acyl-carrier protein] -> 3-oxo-cis-dodec-5-enoyl-[acyl-carrier protein] + Acyl carrier protein + CO2 in the cytosol. 3-oxoacyl-[acyl-carrier-protein] synthase (n-C12:1) (EC 2.3.1.41), encoded by WP_089304798.1 or WP_089305775.1.
- 3-oxo-cis-dodec-5-enoyl-[acyl-carrier protein] + H+ + Nicotinamide adenine dinucleotide phosphate - reduced -> (R)-3-hydroxy-cis-dodec-5-enoyl-[acyl-carrier protein] + Nicotinamide adenine dinucleotide phosphate in the cytosol. 3-oxoacyl-[acyl-carrier-protein] reductase (n-C12:1) (EC 1.1.1.100), encoded by WP_089304469.1 or WP_089304745.1.
- (R)-3-hydroxy-cis-dodec-5-enoyl-[acyl-carrier protein] -> H2O + Trans-3-cis-5-dodecenoyl-[acyl-carrier protein] in the cytosol. 3-hydroxyacyl-[acyl-carrier-protein] dehydratase (n-C12:1) (EC 4.2.1.61), no gene assigned.
- H+ + Nicotinamide adenine dinucleotide - reduced + Trans-3-cis-5-dodecenoyl-[acyl-carrier protein] -> Cis-dodec-5-enoyl-[acyl-carrier protein] (n-C12:1) + Nicotinamide adenine dinucleotide in the cytosol. Enoyl-[acyl-carrier-protein] reductase (NADH) (n-C12:1) (EC 1.3.1.9), encoded by WP_089306888.1.
- Cis-dodec-5-enoyl-[acyl-carrier protein] (n-C12:1) + H+ + Malonyl-[acyl-carrier protein] -> 3-oxo-cis-myristol-7-eoyl-[acyl-carrier protein] + Acyl carrier protein + CO2 in the cytosol. 3-oxoacyl-[acyl-carrier-protein] synthase (n-C14:1) (EC 2.3.1.41), encoded by WP_089304798.1 or WP_089305775.1.
- 3-oxo-cis-myristol-7-eoyl-[acyl-carrier protein] + H+ + Nicotinamide adenine dinucleotide phosphate - reduced -> (R)-3-hydroxy-cis-myristol-7-eoyl-[acyl-carrier protein] + Nicotinamide adenine dinucleotide phosphate in the cytosol. 3-oxoacyl-[acyl-carrier-protein] reductase (n-C14:1) (EC 1.1.1.100), encoded by WP_089304469.1 or WP_089304745.1.
- (R)-3-hydroxy-cis-myristol-7-eoyl-[acyl-carrier protein] -> H2O + Trans-3-cis-7-myristoleoyl-[acyl-carrier protein] in the cytosol. 3-hydroxyacyl-[acyl-carrier-protein] dehydratase (n-C14:1) (EC 4.2.1.61), no gene assigned.
- H+ + Nicotinamide adenine dinucleotide - reduced + Trans-3-cis-7-myristoleoyl-[acyl-carrier protein] -> Nicotinamide adenine dinucleotide + Cis-tetradec-7-enoyl-[acyl-carrier protein] (n-C14:1) in the cytosol. Enoyl-[acyl-carrier-protein] reductase (NADH) (n-C14:1) (EC 1.3.1.9), encoded by WP_089306888.1.
- 2 D-Alanine + ATP <-> ADP + D-Alanyl-D-alanine + H+ + Phosphate in the cytosol. D-alanine-D-alanine ligase (reversible) (EC 6.3.2.4), encoded by WP_089304088.1 or WP_089305886.1.
- D-Alanyl-D-alanine + ATP + UDP-N-acetylmuramoyl-L-alanyl-D-gamma-glutamyl-meso-2,6-diaminopimelate -> ADP + H+ + Phosphate + UDP-N-acetylmuramoyl-L-alanyl-D-glutamyl-meso-2,6-diaminopimeloyl-D-alanyl-D-alanine in the cytosol. UDP-N-acetylmuramoyl-L-alanyl-D-glutamyl-meso-2,6-diaminopimeloyl-D-alanyl-D-alanine synthetase (EC 6.3.2.10), encoded by WP_089305517.1.
- Undecaprenyl phosphate + UDP-N-acetylmuramoyl-L-alanyl-D-glutamyl-meso-2,6-diaminopimeloyl-D-alanyl-D-alanine -> Undecaprenyl-diphospho-N-acetylmuramoyl-L-alanyl-D-glutamyl-meso-2,6-diaminopimeloyl-D-alanyl-D-alanine + UMP in the cytosol. Phospho-N-acetylmuramoyl-pentapeptide-transferase (meso-2,6-diaminopimelate) (EC 2.7.8.13), encoded by WP_089305518.1.
- UDP-N-acetyl-D-glucosamine + Undecaprenyl-diphospho-N-acetylmuramoyl-L-alanyl-D-glutamyl-meso-2,6-diaminopimeloyl-D-alanyl-D-alanine -> H+ + Undecaprenyl-diphospho-N-acetylmuramoyl-(N-acetylglucosamine)-L-ala-D-glu-meso-2,6-diaminopimeloyl-D-ala-D-ala + UDP in the cytosol. UDP-N-acetylglucosamine-N-acetylmuramyl-(pentapeptide)pyrophosphoryl-undecaprenol N-acetylglucosamine transferase (EC 2.4.1.227), encoded by WP_089305519.1.
- Undecaprenyl-diphospho-N-acetylmuramoyl-(N-acetylglucosamine)-L-ala-D-glu-meso-2,6-diaminopimeloyl-D-ala-D-ala [cytosol] <-> Undecaprenyl-diphospho-N-acetylmuramoyl-(N-acetylglucosamine)-L-ala-D-glu-meso-2,6-diaminopimeloyl-D-ala-D-ala [extracellular space]. PBP substrate translocator, encoded by WP_089305858.1.
- Ethanolamine -> Acetaldehyde + Ammonium in the cytosol. Ethanolamine ammonia-lyase (EC 4.3.1.7), encoded by WP_089306621.1 and WP_089306622.1.
- ATP [cytosol] + Coenzyme A [cytosol] + Decanoate (n-C10:0) [periplasm] + H+ [periplasm] -> AMP [cytosol] + Decanoyl-CoA (n-C10:0CoA) [cytosol] + H+ [cytosol] + Diphosphate [cytosol]. Fatty-acid-CoA ligase (decanoate transport via vectoral Co-A coupling), encoded by WP_089304703.1 or WP_089305468.1 or WP_089305832.1 or WP_089306463.1 or WP_089307282.1.
- Decanoyl-CoA (n-C10:0CoA) + H2O -> Coenzyme A + Decanoate (n-C10:0) + H+ in the cytosol. Fatty-acid-CoA thioesterase (decanoate) (EC 3.1.2.2), encoded by WP_089305561.1.
- ATP [cytosol] + Coenzyme A [cytosol] + Dodecanoate (n-C12:0) [periplasm] + H+ [periplasm] -> AMP [cytosol] + Dodecanoyl-CoA (n-C12:0CoA) [cytosol] + H+ [cytosol] + Diphosphate [cytosol]. Fatty-acid-CoA ligase (dodecanoate transport via vectoral Co-A coupling), encoded by WP_089304703.1 or WP_089305468.1 or WP_089305832.1 or WP_089306463.1 or WP_089307282.1.
- Dodecanoyl-CoA (n-C12:0CoA) + H2O -> Coenzyme A + Dodecanoate (n-C12:0) + H+ in the cytosol. Fatty-acid-CoA thioesterase (dodecanoate) (EC 3.1.2.2), encoded by WP_089305561.1.
- ATP [cytosol] + Coenzyme A [cytosol] + H+ [periplasm] + Tetradecanoate (n-C14:0) [periplasm] -> AMP [cytosol] + H+ [cytosol] + Diphosphate [cytosol] + Tetradecanoyl-CoA (n-C14:0CoA) [cytosol]. Fatty-acid-CoA ligase (tetradecanoate transport via vectoral Co-A coupling), encoded by WP_089304703.1 or WP_089305468.1 or WP_089305832.1 or WP_089306463.1 or WP_089307282.1.
- H2O + Tetradecanoyl-CoA (n-C14:0CoA) -> Coenzyme A + H+ + Tetradecanoate (n-C14:0) in the cytosol. Fatty-acid-CoA thioesterase (tetradecanoate) (EC 3.1.2.2), encoded by WP_089304471.1 or WP_089305561.1.
- ATP [cytosol] + Coenzyme A [cytosol] + H+ [periplasm] + Tetradecenoate (n-C14:1) [periplasm] -> AMP [cytosol] + H+ [cytosol] + Diphosphate [cytosol] + Tetradecenoyl-CoA (n-C14:1CoA) [cytosol]. Fatty-acid-CoA ligase (tetradecenoate transport via vectoral Co-A coupling), encoded by WP_089304703.1 or WP_089305468.1 or WP_089305832.1 or WP_089306463.1 or WP_089307282.1.
- H2O + Tetradecenoyl-CoA (n-C14:1CoA) -> Coenzyme A + H+ + Tetradecenoate (n-C14:1) in the cytosol. Fatty-acid-CoA thioesterase (tetradecenoate), encoded by WP_089305561.1.
- ATP [cytosol] + Coenzyme A [cytosol] + H+ [periplasm] + Hexadecanoate (n-C16:0) [periplasm] -> AMP [cytosol] + H+ [cytosol] + Palmitoyl-CoA (n-C16:0CoA) [cytosol] + Diphosphate [cytosol]. Fatty-acid-CoA ligase (hexadecanoate transport via vectoral Co-A coupling), encoded by WP_089304703.1 or WP_089305468.1 or WP_089305832.1 or WP_089306463.1 or WP_089307282.1.
- H2O + Palmitoyl-CoA (n-C16:0CoA) -> Coenzyme A + H+ + Hexadecanoate (n-C16:0) in the cytosol. Fatty-acid-CoA thioesterase (hexadecanoate) (EC 3.1.2.22), encoded by WP_089304471.1 or WP_089305561.1.
- ATP [cytosol] + Coenzyme A [cytosol] + H+ [periplasm] + Hexadecenoate (n-C16:1) [periplasm] -> AMP [cytosol] + H+ [cytosol] + Hexadecenoyl-CoA (n-C16:1CoA) [cytosol] + Diphosphate [cytosol]. Fatty-acid-CoA ligase (hexadecenoate transport via vectoral Co-A coupling), encoded by WP_089304703.1 or WP_089305468.1 or WP_089305832.1 or WP_089306463.1 or WP_089307282.1.
- H2O + Hexadecenoyl-CoA (n-C16:1CoA) -> Coenzyme A + H+ + Hexadecenoate (n-C16:1) in the cytosol. Fatty-acid-CoA thioesterase (hexadecenoate), encoded by WP_089304471.1 or WP_089305561.1.
- ATP [cytosol] + Coenzyme A [cytosol] + H+ [periplasm] + Octadecanoate (n-C18:0) [periplasm] -> AMP [cytosol] + H+ [cytosol] + Diphosphate [cytosol] + Stearoyl-CoA (n-C18:0CoA) [cytosol]. Fatty-acid-CoA ligase (octadecanoate transport via vectoral Co-A coupling), encoded by WP_089304703.1 or WP_089305468.1 or WP_089305832.1 or WP_089306463.1 or WP_089307282.1.
- H2O + Stearoyl-CoA (n-C18:0CoA) -> Coenzyme A + H+ + Octadecanoate (n-C18:0) in the cytosol. Fatty-acid-CoA thioesterase (octadecanoate) (EC 3.1.2.2), encoded by WP_089305561.1.
- ATP [cytosol] + Coenzyme A [cytosol] + H+ [periplasm] + Octadecenoate (n-C18:1) [periplasm] -> AMP [cytosol] + H+ [cytosol] + Octadecenoyl-CoA (n-C18:1CoA) [cytosol] + Diphosphate [cytosol]. Fatty-acid-CoA ligase (octadecenoate transport via vectoral Co-A coupling), encoded by WP_089304703.1 or WP_089305468.1 or WP_089305832.1 or WP_089306463.1 or WP_089307282.1.
- H2O + Octadecenoyl-CoA (n-C18:1CoA) -> Coenzyme A + H+ + Octadecenoate (n-C18:1) in the cytosol. Fatty-acid-CoA thioesterase (octadecenoate), encoded by WP_089305561.1.
- ATP [cytosol] + Coenzyme A [cytosol] + H+ [periplasm] + Hexanoate (n-C6:0) [periplasm] -> AMP [cytosol] + H+ [cytosol] + Hexanoyl-CoA (n-C6:0CoA) [cytosol] + Diphosphate [cytosol]. Fatty-acid-CoA ligase (hexanoate transport via vectoral Co-A coupling), encoded by WP_089304703.1 or WP_089305468.1 or WP_089305832.1 or WP_089306463.1 or WP_089307282.1.
- H2O + Hexanoyl-CoA (n-C6:0CoA) -> Coenzyme A + H+ + Hexanoate (n-C6:0) in the cytosol. Fatty-acid-CoA thioesterase (hexanoate), encoded by WP_089305561.1.
- ATP [cytosol] + Coenzyme A [cytosol] + H+ [periplasm] + Octanoate (n-C8:0) [periplasm] -> AMP [cytosol] + H+ [cytosol] + Octanoyl-CoA (n-C8:0CoA) [cytosol] + Diphosphate [cytosol]. Fatty-acid-CoA ligase (octanoate transport via vectoral Co-A coupling), encoded by WP_089304703.1 or WP_089305468.1 or WP_089305832.1 or WP_089306463.1 or WP_089307282.1.
- H2O + Octanoyl-CoA (n-C8:0CoA) -> Coenzyme A + H+ + Octanoate (n-C8:0) in the cytosol. Fatty-acid-CoA thioesterase (octanoate), encoded by WP_089305561.1.
- Acetyl-CoA + D-Glucosamine 1-phosphate -> N-Acetyl-D-glucosamine 1-phosphate + Coenzyme A + H+ in the cytosol. Glucosamine-1-phosphate N-acetyltransferase (EC 2.3.1.157), encoded by WP_089306371.1.
- N-Acetyl-D-glucosamine 1-phosphate + H+ + UTP -> Diphosphate + UDP-N-acetyl-D-glucosamine in the cytosol. UDP-N-acetylglucosamine diphosphorylase (EC 2.7.7.23), encoded by WP_089306371.1.
- Phosphoenolpyruvate + UDP-N-acetyl-D-glucosamine -> Phosphate + UDP-N-acetyl-3-O-(1-carboxyvinyl)-D-glucosamine in the cytosol. UDP-N-acetylglucosamine 1-carboxyvinyltransferase (EC 2.5.1.7), encoded by WP_089304022.1 or WP_089305733.1.
- H+ + Nicotinamide adenine dinucleotide phosphate - reduced + UDP-N-acetyl-3-O-(1-carboxyvinyl)-D-glucosamine -> Nicotinamide adenine dinucleotide phosphate + UDP-N-acetylmuramate in the cytosol. UDP-N-acetylenolpyruvoylglucosamine reductase (EC 1.3.1.98), encoded by WP_089303639.1.
- L-Alanine + ATP + UDP-N-acetylmuramate -> ADP + H+ + Phosphate + UDP-N-acetylmuramoyl-L-alanine in the cytosol. UDP-N-acetylmuramoyl-L-alanine synthetase (EC 6.3.2.8), encoded by WP_089305520.1.
- ATP + D-Glutamate + UDP-N-acetylmuramoyl-L-alanine -> ADP + H+ + Phosphate + UDP-N-acetylmuramoyl-L-alanyl-D-glutamate in the cytosol. UDP-N-acetylmuramoyl-L-alanyl-D-glutamate synthetase (EC 6.3.2.9), encoded by WP_089303629.1.
- Meso-2,6-Diaminoheptanedioate + ATP + UDP-N-acetylmuramoyl-L-alanyl-D-glutamate -> ADP + H+ + Phosphate + UDP-N-acetylmuramoyl-L-alanyl-D-gamma-glutamyl-meso-2,6-diaminopimelate in the cytosol. UDP-N-acetylmuramoyl-L-alanyl-D-glutamyl-meso-2,6-diaminopimelate synthetase (EC 6.3.2.13), encoded by WP_089305516.1 or WP_089306078.1.
- CTP + D-Glucose 1-phosphate + H+ <-> Diphosphate + CDP-glucose in the cytosol. Alpha-D-glucose cytidylyltransferase (EC 2.7.7.33), encoded by WP_089307360.1.
- CDP-glucose -> H2O + CDP-4-dehydro-6-deoxy-D-glucose in the cytosol. CDP glucose 4 6 dehydratase (EC 4.2.1.45), no gene assigned.
- H+ + Nicotinamide adenine dinucleotide - reduced + CDP-4-dehydro-6-deoxy-D-glucose -> H2O + Nicotinamide adenine dinucleotide + CDP-4-dehydro-3-6-dideoxy-D-glucose in the cytosol. CDP 4 dehydro 6 deoxyglucose reductase, no gene assigned.
- H+ + Nicotinamide adenine dinucleotide - reduced + CDP-4-dehydro-3-6-dideoxy-D-glucose -> Nicotinamide adenine dinucleotide + CDP-abequose in the cytosol. CDP abequose synthase, no gene assigned.
- DTTP + D-Glucose 1-phosphate + H+ -> DTDPglucose + Diphosphate in the cytosol. Glucose-1-phosphate thymidylyltransferase (EC 2.7.7.24), encoded by WP_089303885.1 or WP_089304197.1 or WP_089307360.1.
- DTDPglucose -> DTDP-4-dehydro-6-deoxy-D-glucose + H2O in the cytosol. DTDPglucose 4,6-dehydratase (EC 4.2.1.46), encoded by WP_089303859.1 or WP_089303872.1.
- DTDP-4-dehydro-6-deoxy-D-glucose -> DTDP-4-dehydro-6-deoxy-L-mannose in the cytosol. DTDP-4-dehydrorhamnose 3,5-epimerase (EC 5.1.3.13), encoded by WP_089303984.1 or WP_089307410.1.
- DTDP-4-dehydro-6-deoxy-L-mannose + H+ + Nicotinamide adenine dinucleotide phosphate - reduced -> DTDP-L-rhamnose + Nicotinamide adenine dinucleotide phosphate in the cytosol. DTDP-4-dehydrorhamnose reductase (EC 1.1.1.133), encoded by WP_089303873.1.
- D-Glucose 1-phosphate + H+ + UTP -> Diphosphate + UDPglucose in the cytosol. UTP-glucose-1-phosphate uridylyltransferase (irreversible) (EC 2.7.7.9), encoded by WP_089306397.1.
- H2O + 2 Nicotinamide adenine dinucleotide + UDPglucose -> 3 H+ + 2 Nicotinamide adenine dinucleotide - reduced + UDP-D-glucuronate in the cytosol. UDPglucose 6-dehydrogenase (EC 1.1.1.22), encoded by WP_089307340.1 or WP_089307363.1.
- D-Fructose 6-phosphate + L-Glutamine -> D-Glucosamine 6-phosphate + L-Glutamate in the cytosol. Glutamine-fructose-6-phosphate transaminase (EC 2.6.1.16), encoded by WP_089303755.1.
- GDP + H+ + D-Mannose 1-phosphate -> GDP-D-mannose + Phosphate in the cytosol. Mannose-1-phosphate guanylyltransferase (GDP) (EC 2.7.7.22), encoded by WP_089303882.1 or WP_089305774.1.
- GDP-D-mannose + H2O -> GDP + H+ + D-Mannose in the cytosol. GDP-mannose mannosyl hydrolase, encoded by WP_089303920.1.
- H2O + 1D-myo-Inositol 1-phosphate -> Myo-Inositol + Phosphate in the cytosol. Myo-inositol 1-phosphatase (EC 3.1.3.25), encoded by WP_089306426.1 or WP_089306727.1.
- Acetyl-CoA + Undecaprenyl diphosphate galactose-rhamnose-mannose-abequose -> Coenzyme A + Undecaprenyl diphosphate galactose-rhamnose-mannose-abequose-acetyl in the cytosol. O-antigen Acetyl-Transferase, no gene assigned.
- H2O + Undecaprenyl diphosphate -> H+ + Phosphate + Undecaprenyl phosphate in the cytosol. Undecaprenyl-diphosphatase, encoded by WP_089304361.1.